L-homocysteine biosynthesis in Caenorhabditis remanei

Class: Amino-acid biosynthesis. Proteins placed by automatic annotation (unreviewed entries).

Sub-pathway: L-homocysteine from S-adenosyl-L-homocysteine
Step 1 of 1: adenosylhomocysteinase (EC 3.13.2.1). Genes: Cre-ahcy-1 (CRE_28195, E3LMU2)
  S-adenosyl-L-homocysteine + H2O = L-homocysteine + adenosine [RHEA:21708]

Not placed at a step:
Other members. Genes: FL82_12410 (A0A260YNJ0)
